Organism: Marinomonas rhizomae. Proteins placed by automatic annotation (unreviewed entries).

Sub-pathway: FAD from FMN
Step 1 of 1: FAD synthase (EC 2.7.7.2); riboflavin kinase (EC 2.7.1.26). Genes: DFP80_11776 (A0A366IVV5)
  FMN + ATP + H(+) = FAD + diphosphate [RHEA:17237]
  riboflavin + ATP = FMN + ADP + H(+) [RHEA:14357]

Pathway: FAD biosynthesis (cofactor biosynthesis) in Marinomonas rhizomae.
